A KEGG organism pathway
Organism: Flaviflexus ciconiae (Prokaryotes > Bacteria > Actinomycetota > Flaviflexus)
Derived from the reference map by orthology, which does not show that the pathway is active here.

Genes
  EJ997_05150: D-alanine--D-alanine ligase [K01921; EC 6.3.2.4]
  EJ997_09470: D-alanine--D-alanine ligase [K01921; EC 6.3.2.4]
  alr (EJ997_01025): alanine racemase [K01775; EC 5.1.1.1]
  EJ997_01580: UDP-N-acetylmuramoyl-tripeptide--D-alanyl-D-alanine ligase [K01929; EC 6.3.2.10]
  EJ997_01585: phospho-N-acetylmuramoyl-pentapeptide-transferase [K01000; EC 2.7.8.13]
  murG (EJ997_01600): undecaprenyldiphospho-muramoylpentapeptide beta-N-acetylglucosaminyltransferase [K02563; EC 2.4.1.227]

This pathway is Vancomycin resistance - Flaviflexus ciconiae.
KEGG pathway flh01502
Class: Human Diseases > Drug resistance: antimicrobial
